Organism: Algoriphagus aquaeductus. Proteins placed by automatic annotation (unreviewed entries).

Other members. Genes: efp (CLV31_101410, A0A326S0I9)

Pathway: polypeptide chain elongation (protein biosynthesis) in Algoriphagus aquaeductus.
